Integrated stress response (ISR) signaling pathway - Nodularia sphaerocarpa
KEGG pathway nsph04156
Organism: Nodularia sphaerocarpa (Prokaryotes > Bacteria > Cyanobacteriota > Nodularia)
The steps and any description are KEGG's general ones. This genome's genes are matched to them by orthology.
Class: Cellular Processes > Cell growth and death

[Genes]
  htpG (BDGGKGIB_03290): Chaperone protein HtpG [K04079]
  BDGGKGIB_01377: tRNA-Met [K14230]
  BDGGKGIB_02667: tRNA-Met [K14230]
  BDGGKGIB_03077: tRNA-Met [K14230]
  dnaK2_1 (BDGGKGIB_00120): Chaperone protein dnaK2 [K04043]
  dnaK2_2 (BDGGKGIB_01131): Chaperone protein dnaK2 [K04043]
  dnaK_2 (BDGGKGIB_01923): Chaperone protein DnaK [K04043]
  dnaK_3 (BDGGKGIB_03229): Chaperone protein DnaK [K04043]
  groL1 (BDGGKGIB_00489): 60 kDa chaperonin 1 [K04077; EC 5.6.1.7]
  groL2 (BDGGKGIB_03441): 60 kDa chaperonin 2 [K04077; EC 5.6.1.7]
